Organism: Chlamydomonas reinhardtii
Source: ChlamyCyc 9.0 (computationally predicted pathway/genome database)

Steps:
1. a 1,2-diacyl-sn-glycerol 3-diphosphate + H2O => a 1,2-diacyl-sn-glycerol 3-phosphate + phosphate + H+ (EC 3.1.3.81)
   enzyme: diacylglycerol pyrophosphate phosphatase, encoded by Cre05.g230900; evidence: computational
   follows step 5
2. a 1-phosphatidyl-1D-myo-inositol 4,5-bisphosphate + H2O => a 1,2-diacyl-sn-glycerol + D-myo-inositol (1,4,5)-trisphosphate + H+ (EC 3.1.4.11)
   enzyme: 1-phosphatidylinositol-4,5-bisphosphate phosphodiesterase, encoded by Cre06.g270200, Cre06.g266200; evidence: computational
3. ATP + a 1,2-diacyl-sn-glycerol => H+ + a 1,2-diacyl-sn-glycerol 3-phosphate + ADP (EC 2.7.1.107)
   enzyme: diacylglycerol kinase, encoded by Cre07.g325550, Cre07.g312400; evidence: computational
4. a phosphatidylcholine + H2O => a 1,2-diacyl-sn-glycerol 3-phosphate + choline + H+ (EC 3.1.4.4)
   enzyme: phosphatidylcholine cholineesterase, encoded by Cre13.g591900, Cre05.g239850; evidence: computational
5. a 1,2-diacyl-sn-glycerol 3-phosphate + ATP <=> a 1,2-diacyl-sn-glycerol 3-diphosphate + ADP (EC 2.7.4)
   no enzyme is linked to this step in the database
   follows step 1, 3

Genes (7): Cre05.g230900, Cre06.g270200, Cre06.g266200, Cre07.g325550, Cre07.g312400, Cre13.g591900, Cre05.g239850

Pathway name: phosphatidate metabolism, as a signaling molecule

Identifier: PWY-7039
Synonyms: PA metabolism
Pathway class: Phospholipid Biosynthesis
Evidence: computational

Summary:
Supporting evidence for this pathway in Chlamydomonas reinhardtii: Enzyme(s) that catalyzes one or more of the key reactions in this pathway were predicted in Chlamydomonas reinhardtii.

Summary from MetaCyc:

1,2-Diacyl-sn-glycerol-3-phosphate, often referred to as phosphatidate (PA), is a class of compounds consisting of a glycerol backbone, a (usually) saturated fatty acid bonded to carbon 1, a (usually) unsaturated fatty acid bonded to carbon 2, and a phosphate group esterified to carbon 3.

PA is an intermediate in structural lipid biosynthesis (see superpathway of phospholipid biosynthesis II (plants) and diacylglycerol and triacylglycerol biosynthesis), and an important second messenger. In plants, PA is rapidly and transiently generated in response to a number of biotic (pathogens) and abiotic (such as cold and salt stress) stimulates (reviewed in [PMID 16023886]). Using a so-called differential labeling method, it was shown that there are two pathways, the phospholipase C and diacylglycerol kinase pathway (PLC pathway), and the phospholipase D pathway (PLD pathway), that generate PA as a signaling molecule in response to environmental signals (reviewed in [PMID 19394438]). In the PLC pathway, phosphatidylinositol-4,5-bisphosphate, derived from phosphatidylinositol, is converted to diacylglycerol which is rapidly phosphorylated to PA. In the PLD pathway, PA is directly formed from structural lipid phosphatidylcholine. The two pathways are differentially activated in response to different stimulates [PMID 16023886]. Once formed, PA can be further converted to diacylglycerol pyrophosphate (DGPP) by PA kinase (reviewed in [PMID 16469533]). This is a possible mechanism in PA attenuation. Interestingly, mammals do not seem to have PA kinase activity.
